Itgb4
Organism: Mus musculus (translated from human by orthology)
Modification: phosphorylation
Evidence: text mining, prediction, high-throughput screens or automatic expansion of pathway diagrams; not curated as such by hand; the effect may be indirect

Proteins and sites reported downstream:
Ptk2: Tyr397 [REACH; PMID 24533083]; Tyr428 [REACH; PMID 24533083]